Organism: Aspergillus leporis. Proteins placed by automatic annotation (unreviewed entries).

Member: succinate-semialdehyde dehydrogenase (NAD(+)) (EC 1.2.1.24); succinate-semialdehyde dehydrogenase [NAD(P)(+)] (EC 1.2.1.16); succinate-semialdehyde dehydrogenase (NADP(+)) (EC 1.2.1.79). Genes: BDV29DRAFT_115926 (A0A5N5X203)
  succinate semialdehyde + NAD(+) + H2O = succinate + NADH + 2 H(+) [RHEA:13217]
  succinate semialdehyde + NADP(+) + H2O = succinate + NADPH + 2 H(+) [RHEA:13213]

Pathway: 4-aminobutanoate degradation (amino-acid degradation) in Aspergillus leporis.
